Thiamine metabolism in Caldicellulosiruptor owensensis (strain ATCC 700167 / DSM 13100 / OL)
Subsystem of Path2Models BMID000000141715, a genome-scale metabolic model of Caldicellulosiruptor owensensis (strain ATCC 700167 / DSM 13100 / OL). It holds 14 reactions and 13 genes.
The model assigns no subsystems; reactions are grouped by the KEGG pathway of their KEGG reaction, so a group may be only a fragment of its pathway. Arrows are two-way because the pipeline did not curate directions.

1. ATP:thiamine-diphosphate phosphotransferase, EC 2.7.4.15, 2.7.6.2
   Thiamin triphosphate + ADP <-> ATP + Thiamine diphosphate  (intracellular)
   Genes: Calow_1550

2. ATP:thiamine diphosphotransferase, EC 2.7.6.2
   H(+) + AMP + Thiamine diphosphate <-> ATP + Thiamine  (intracellular)
   Genes: Calow_1550

3. Thiamin-triphosphate phosphohydrolase, EC 3.6.1.28
   Thiamin triphosphate + H2O <-> H(+) + Thiamine diphosphate + phosphate  (intracellular)
   Genes: Calow_1550

4. ATP:thiamin-phosphate phosphotransferase, EC 2.7.4.16
   ATP + thiamine(1+) monophosphate(2-) <-> ADP + Thiamine diphosphate  (intracellular)
   Genes: MetaCyc_GHVV_1254_MONOMER

5. L-cysteine:[ThiI] sulfurtransferase, EC 2.8.1.7
   L-cysteine zwitterion + [Enzyme]-cysteine <-> L-alanine zwitterion + [Enzyme]-S-sulfanylcysteine  (intracellular)
   Genes: Calow_1325 or Calow_1456

6. R07461
   [Enzyme]-S-sulfanylcysteine + C15813 <-> C15814  (intracellular)
   Genes: Calow_1324

7. ATP:4-amino-2-methyl-5-phosphomethylpyrimidine phosphotransferase, EC 2.7.4.7
   2-Methyl-4-amino-5-hydroxymethylpyrimidine diphosphate + ADP <-> ATP + 4-amino-2-methyl-5-phosphonatomethylpyrimidine(2-)  (intracellular)
   Genes: Calow_0244 or MetaCyc_GHVV_245_MONOMER

8. ATP:4-amino-5-hydroxymethyl-2-methylpyrimidine 5-phosphotransferase, EC 2.7.1.49
   H(+) + ADP + 4-amino-2-methyl-5-phosphonatomethylpyrimidine(2-) <-> ATP + 4-amino-5-hydroxymethyl-2-methylpyrimidine  (intracellular)
   Genes: Calow_0244 or MetaCyc_GHVV_245_MONOMER

9. R03472
   4-amino-5-hydroxymethyl-2-methylpyrimidine <-> 5-amino-1-(5-phosphonato-D-ribosyl)imidazol-3-ium  (intracellular)
   Genes: Calow_0243

10. 2-methyl-4-amino-5-hydroxymethylpyrimidine-diphosphate:4-methyl-5-(2-phosphoethyl)-thiazole 2-methyl-4-aminopyridine-5-methenyltransferase, EC 2.5.1.3
   H(+) + 2-Methyl-4-amino-5-hydroxymethylpyrimidine diphosphate + 4-methyl-5-(2-phosphonatooxyethyl)thiazole(2-) <-> diphosphate(3-) + thiamine(1+) monophosphate(2-)  (intracellular)
   Genes: Calow_0242 or MetaCyc_GHVV_243_MONOMER

11. ATP:[ThiS] adenylyltransferase, EC 2.7.7.73
   diphosphate(3-) + C15813 <-> C15810 + ATP  (intracellular)
   Genes: Calow_0241

12. 1-Deoxy-D-xylulose-5-phosphate pyruvate-lyase (carboxylating), EC 2.2.1.7
   H(+) + pyruvate + D-glyceraldehyde 3-phosphate <-> CO(2) + 1-deoxy-D-xylulose 5-phosphate(2-)  (intracellular)
   Genes: Calow_1079 or MetaCyc_GHVV_1097_MONOMER

13. ATP:4-methyl-5-(2-hydroxyethyl)-thiazole 2-phosphotransferase, EC 2.7.1.50
   H(+) + ADP + 4-methyl-5-(2-phosphonatooxyethyl)thiazole(2-) <-> ATP + 5-(2-hydroxyethyl)-4-methylthiazole  (intracellular)
   Genes: MetaCyc_GHVV_243_MONOMER

14. 2-(2-carboxy-4-methylthiazol-5-yl)ethyl phosphate isomerase, EC 5.3.99.10
   2-(2-carboxy-4-methylthiazol-5-yl)ethyl phosphate <-> (R,Z)- 2-(2-carboxy-4-methylthiazol-5(2H)-ylidene)ethyl phosphate  (intracellular)